# Lysine biosynthesis - Hymenobacter sedentarius
KEGG pathway hyg00300
Organism: Hymenobacter sedentarius (Prokaryotes > Bacteria > Bacteroidota > Hymenobacter)
The steps and any description are KEGG's general ones. This genome's genes are matched to them by orthology.
Class: Metabolism > Amino acid metabolism

## Lysine biosynthesis, DAP aminotransferase pathway, aspartate => lysine (module M00527, complete in this genome)
1) L-Aspartate => 4-Phospho-L-aspartate. ATP + L-Aspartate <=> ADP + 4-Phospho-L-aspartate (R00480, EC 2.7.2.4). Catalysed by aspartate kinase: AUC43_13260, AUC43_16730; bifunctional aspartokinase / homoserine dehydrogenase 1: AUC43_03425.
2) 4-Phospho-L-aspartate => L-Aspartate 4-semialdehyde. L-Aspartate 4-semialdehyde + Orthophosphate + NADP+ <=> 4-Phospho-L-aspartate + NADPH + H+ (R02291, EC 1.2.1.11). Catalysed by aspartate-semialdehyde dehydrogenase: AUC43_05595.
3) L-Aspartate 4-semialdehyde => (2S,4S)-4-Hydroxy-2,3,4,5-tetrahydrodipicolinate. L-Aspartate 4-semialdehyde + Pyruvate <=> (2S,4S)-4-Hydroxy-2,3,4,5-tetrahydrodipicolinate + H2O (R10147, EC 4.3.3.7). Catalysed by 4-hydroxy-tetrahydrodipicolinate synthase: AUC43_13795.
4) (2S,4S)-4-Hydroxy-2,3,4,5-tetrahydrodipicolinate => 2,3,4,5-Tetrahydrodipicolinate. 2,3,4,5-Tetrahydrodipicolinate + NAD+ + H2O <=> (2S,4S)-4-Hydroxy-2,3,4,5-tetrahydrodipicolinate + NADH + H+ (R04198, EC 1.17.1.8). Catalysed by 4-hydroxy-tetrahydrodipicolinate reductase: AUC43_10825. Alternatively: 2,3,4,5-Tetrahydrodipicolinate + NADP+ + H2O <=> (2S,4S)-4-Hydroxy-2,3,4,5-tetrahydrodipicolinate + NADPH + H+ (R04199, EC 1.17.1.8). Catalysed by 4-hydroxy-tetrahydrodipicolinate reductase: AUC43_10825.
5) 2,3,4,5-Tetrahydrodipicolinate <=> LL-2,6-Diaminoheptanedioate. LL-2,6-Diaminoheptanedioate + 2-Oxoglutarate <=> 2,3,4,5-Tetrahydrodipicolinate + L-Glutamate + H2O (R07613, EC 2.6.1.83). Catalysed by LL-diaminopimelate aminotransferase: AUC43_03130.
6) LL-2,6-Diaminoheptanedioate <=> meso-2,6-Diaminoheptanedioate (R02735, EC 5.1.1.7). Catalysed by diaminopimelate epimerase: AUC43_08210.
7) meso-2,6-Diaminoheptanedioate => L-Lysine. meso-2,6-Diaminoheptanedioate <=> L-Lysine + CO2 (R00451, EC 4.1.1.20). Catalysed by diaminopimelate decarboxylase: AUC43_03150.

## Lysine biosynthesis, succinyl-DAP pathway, aspartate => lysine (module M00016, partly present)
1) L-Aspartate => 4-Phospho-L-aspartate. Reaction R00480 (AUC43_13260, AUC43_16730, AUC43_03425), as in step 1 of module M00527.
2) 4-Phospho-L-aspartate => L-Aspartate 4-semialdehyde. Reaction R02291 (AUC43_05595), as in step 2 of module M00527.
3) L-Aspartate 4-semialdehyde => (2S,4S)-4-Hydroxy-2,3,4,5-tetrahydrodipicolinate. Reaction R10147 (AUC43_13795), as in step 3 of module M00527.
4) (2S,4S)-4-Hydroxy-2,3,4,5-tetrahydrodipicolinate => 2,3,4,5-Tetrahydrodipicolinate. Reaction R04198 (AUC43_10825), as in step 4 of module M00527. Alternatively: Reaction R04199 (AUC43_10825), as in step 4 of module M00527.
5) 2,3,4,5-Tetrahydrodipicolinate => N-Succinyl-2-L-amino-6-oxoheptanedioate. Succinyl-CoA + 2,3,4,5-Tetrahydrodipicolinate + H2O <=> CoA + N-Succinyl-2-L-amino-6-oxoheptanedioate (R04365, EC 2.3.1.117). Catalysed by 2,3,4,5-tetrahydropyridine-2,6-dicarboxylate N-succinyltransferase: AUC43_14000.
6) N-Succinyl-2-L-amino-6-oxoheptanedioate <=> N-Succinyl-LL-2,6-diaminoheptanedioate. N-Succinyl-LL-2,6-diaminoheptanedioate + 2-Oxoglutarate <=> N-Succinyl-2-L-amino-6-oxoheptanedioate + L-Glutamate (R04475, EC 2.6.1.17). Catalysed by acetylornithine/N-succinyldiaminopimelate aminotransferase: AUC43_19010.
7) N-Succinyl-LL-2,6-diaminoheptanedioate => LL-2,6-Diaminoheptanedioate. Reaction R02734. No gene is listed for this step.
8) LL-2,6-Diaminoheptanedioate <=> meso-2,6-Diaminoheptanedioate. Reaction R02735 (AUC43_08210), as in step 6 of module M00527.
9) meso-2,6-Diaminoheptanedioate => L-Lysine. Reaction R00451 (AUC43_03150), as in step 7 of module M00527.

## Further reactions
* meso-2,6-Diaminoheptanedioate => UDP-N-acetylmuramoyl-L-alanyl-gamma-D-glutamyl-meso-2,6-diaminopimelate. ATP + UDP-N-acetylmuramoyl-L-alanyl-D-glutamate + meso-2,6-Diaminoheptanedioate <=> ADP + Orthophosphate + UDP-N-acetylmuramoyl-L-alanyl-gamma-D-glutamyl-meso-2,6-diaminopimelate (R02788, EC 6.3.2.13). Catalysed by UDP-N-acetylmuramoyl-L-alanyl-D-glutamate--2,6-diaminopimelate ligase: AUC43_16225.
* UDP-N-acetylmuramoyl-L-alanyl-gamma-D-glutamyl-meso-2,6-diaminopimelate => UDP-N-acetylmuramoyl-L-alanyl-D-glutamyl-6-carboxy-L-lysyl-D-alanyl-D-alanine. ATP + UDP-N-acetylmuramoyl-L-alanyl-gamma-D-glutamyl-meso-2,6-diaminopimelate + D-Alanyl-D-alanine <=> ADP + Orthophosphate + UDP-N-acetylmuramoyl-L-alanyl-D-glutamyl-6-carboxy-L-lysyl-D-alanyl-D-alanine (R04617, EC 6.3.2.10). Catalysed by Alr-MurF fusion protein: AUC43_03845; UDP-N-acetylmuramoyl-tripeptide--D-alanyl-D-alanine ligase: AUC43_02660.
* L-Homoserine <=> L-Aspartate 4-semialdehyde. L-Homoserine + NAD+ <=> L-Aspartate 4-semialdehyde + NADH + H+ (R01773, EC 1.1.1.3). Catalysed by bifunctional aspartokinase / homoserine dehydrogenase 1: AUC43_03425.
* L-Homoserine <=> L-Aspartate 4-semialdehyde. L-Homoserine + NADP+ <=> L-Aspartate 4-semialdehyde + NADPH + H+ (R01775, EC 1.1.1.3). Catalysed by bifunctional aspartokinase / homoserine dehydrogenase 1: AUC43_03425.

## Modules complete in this genome
* Lysine biosynthesis, DAP aminotransferase pathway, aspartate => lysine (M00527)
